A KEGG organism pathway
Organism: Limnobaculum parvum (Prokaryotes > Bacteria > Enterobacteria > Limnobaculum)
The steps and any description are KEGG's general ones. This genome's genes are matched to them by orthology.

Reaction sequence 1:
1) Acetyl-CoA + Oxaloacetate <=> Citrate. Citrate + CoA <=> Acetyl-CoA + H2O + Oxaloacetate (R00351, EC 2.3.3.1). Catalysed by citrate synthase: gltA (HYN51_03280).
2) Citrate <=> Isocitrate. Citrate <=> cis-Aconitate + H2O (R01325, EC 4.2.1.3). Catalysed by aconitate hydratase: acnA (HYN51_06695); aconitate hydratase 2 / 2-methylisocitrate dehydratase: acnB (HYN51_05475). Then: Isocitrate <=> cis-Aconitate + H2O (R01900, EC 4.2.1.3). Catalysed by aconitate hydratase: acnA; aconitate hydratase 2 / 2-methylisocitrate dehydratase: acnB. Alternatively: Citrate <=> Isocitrate (R01324, EC 4.2.1.3). Catalysed by aconitate hydratase: acnA; aconitate hydratase 2 / 2-methylisocitrate dehydratase: acnB.
3) Isocitrate => 2-Oxoglutarate. Isocitrate + NADP+ <=> Oxalosuccinate + NADPH + H+ (R01899, EC 1.1.1.42). Catalysed by isocitrate dehydrogenase: HYN51_00475. Then: Oxalosuccinate <=> 2-Oxoglutarate + CO2 (R00268, EC 1.1.1.42). Catalysed by isocitrate dehydrogenase: HYN51_00475. Alternatively: Isocitrate + NADP+ <=> 2-Oxoglutarate + CO2 + NADPH + H+ (R00267, EC 1.1.1.42). Catalysed by isocitrate dehydrogenase: HYN51_00475.
4) 2-Oxoglutarate + Enzyme N6-(lipoyl)lysine => [Dihydrolipoyllysine-residue succinyltransferase] S-succinyldihydrolipoyllysine. 2-Oxoglutarate + Thiamin diphosphate <=> 3-Carboxy-1-hydroxypropyl-ThPP + CO2 (R00621, EC 1.2.4.2). Catalysed by 2-oxoglutarate dehydrogenase E1 component: HYN51_03275. Then: 3-Carboxy-1-hydroxypropyl-ThPP + Enzyme N6-(lipoyl)lysine <=> [Dihydrolipoyllysine-residue succinyltransferase] S-succinyldihydrolipoyllysine + Thiamin diphosphate (R03316, EC 1.2.4.2). Catalysed by 2-oxoglutarate dehydrogenase E1 component: HYN51_03275. Alternatively: 2-Oxoglutarate + Enzyme N6-(lipoyl)lysine <=> [Dihydrolipoyllysine-residue succinyltransferase] S-succinyldihydrolipoyllysine + CO2 (R01700, EC 1.2.4.2). Catalysed by 2-oxoglutarate dehydrogenase E1 component: HYN51_03275.
5) [Dihydrolipoyllysine-residue succinyltransferase] S-succinyldihydrolipoyllysine <=> Succinyl-CoA + Enzyme N6-(dihydrolipoyl)lysine. Succinyl-CoA + Enzyme N6-(dihydrolipoyl)lysine <=> CoA + [Dihydrolipoyllysine-residue succinyltransferase] S-succinyldihydrolipoyllysine (R02570, EC 2.3.1.61). Catalysed by 2-oxoglutarate dehydrogenase E2 component (dihydrolipoamide succinyltransferase): HYN51_03270.
6) Enzyme N6-(dihydrolipoyl)lysine <=> Enzyme N6-(lipoyl)lysine. Enzyme N6-(dihydrolipoyl)lysine + NAD+ <=> Enzyme N6-(lipoyl)lysine + NADH + H+ (R07618, EC 1.8.1.4). Catalysed by dihydrolipoyl dehydrogenase: HYN51_11050, lpdA (HYN51_05500).
7) Succinyl-CoA <=> Succinate. ATP + Succinate + CoA <=> ADP + Orthophosphate + Succinyl-CoA (R00405, EC 6.2.1.5). Catalysed by succinyl-CoA synthetase alpha subunit: HYN51_03260; succinyl-CoA synthetase beta subunit: HYN51_03265.
8) Succinate <=> Fumarate. Quinone + Succinate <=> Hydroquinone + Fumarate (R02164, EC 1.3.5.1). Catalysed by succinate dehydrogenase flavoprotein subunit: HYN51_11220, HYN51_11805; succinate dehydrogenase iron-sulfur subunit: HYN51_11215, HYN51_11800; succinate dehydrogenase subunit C: HYN51_11210, HYN51_11795; succinate dehydrogenase subunit D: HYN51_11205, HYN51_11790.
9) Fumarate <=> (S)-Malate. (S)-Malate <=> Fumarate + H2O (R01082, EC 4.2.1.2). Catalysed by fumarate hydratase, class I: HYN51_09100; fumarate hydratase, class II: fumC (HYN51_01535).
10) (S)-Malate <=> Oxaloacetate. (S)-Malate + NAD+ <=> Oxaloacetate + NADH + H+ (R00342, EC 1.1.1.37). Catalysed by malate dehydrogenase: HYN51_12085.

Reaction sequence 2:
1) Pyruvate + Thiamin diphosphate => 2-(alpha-Hydroxyethyl)thiamine diphosphate. Pyruvate + Thiamin diphosphate <=> 2-(alpha-Hydroxyethyl)thiamine diphosphate + CO2 (R00014, EC 1.2.4.1). Catalysed by pyruvate dehydrogenase E1 component: aceE (HYN51_05510).
2) 2-(alpha-Hydroxyethyl)thiamine diphosphate + Enzyme N6-(lipoyl)lysine <=> [Dihydrolipoyllysine-residue acetyltransferase] S-acetyldihydrolipoyllysine + Thiamin diphosphate (R03270, EC 1.2.4.1). Catalysed by pyruvate dehydrogenase E1 component: aceE.
3) [Dihydrolipoyllysine-residue acetyltransferase] S-acetyldihydrolipoyllysine <=> Acetyl-CoA + Enzyme N6-(dihydrolipoyl)lysine. Acetyl-CoA + Enzyme N6-(dihydrolipoyl)lysine <=> CoA + [Dihydrolipoyllysine-residue acetyltransferase] S-acetyldihydrolipoyllysine (R02569, EC 2.3.1.12). Catalysed by pyruvate dehydrogenase E2 component (dihydrolipoyllysine-residue acetyltransferase): aceF (HYN51_05505).
Alternative to steps 1-3: Pyruvate => Acetyl-CoA. Pyruvate + CoA + NAD+ <=> Acetyl-CoA + CO2 + NADH + H+ (R00209, EC 1.2.1.104). Catalysed by pyruvate dehydrogenase E1 component: aceE; dihydrolipoyl dehydrogenase: HYN51_11050, lpdA; pyruvate dehydrogenase E2 component (dihydrolipoyllysine-residue acetyltransferase): aceF. Alternatively: 2 Reduced ferredoxin + Acetyl-CoA + CO2 + 2 H+ <=> 2 Oxidized ferredoxin + Pyruvate + CoA (R01196, EC 1.2.7.1). Catalysed by pyruvate-ferredoxin/flavodoxin oxidoreductase: nifJ (HYN51_01095). Alternatively: Pyruvate + CoA + Oxidized flavodoxin <=> Acetyl-CoA + CO2 + Reduced flavodoxin (R10866, EC 1.2.8.1). Catalysed by pyruvate-ferredoxin/flavodoxin oxidoreductase: nifJ.
4) Enzyme N6-(dihydrolipoyl)lysine <=> Enzyme N6-(lipoyl)lysine. Reaction R07618 (HYN51_11050, lpdA), as in step 6 of reaction sequence 1.

Further reactions:
Oxaloacetate => Phosphoenolpyruvate. ATP + Oxaloacetate <=> ADP + Phosphoenolpyruvate + CO2 (R00341, EC 4.1.1.49). Catalysed by phosphoenolpyruvate carboxykinase (ATP): pckA (HYN51_08410).

This pathway is Citrate cycle (TCA cycle) - Limnobaculum parvum.
KEGG pathway lpv00020
Class: Metabolism > Carbohydrate metabolism

Modules complete in this genome:
Citrate cycle, first carbon oxidation, oxaloacetate => 2-oxoglutarate (M00010)
Citrate cycle, second carbon oxidation, 2-oxoglutarate => oxaloacetate (M00011)
Gluconeogenesis, oxaloacetate => fructose-6P (M00003)
Citrate cycle (TCA cycle, Krebs cycle) (M00009)
Pyruvate oxidation, pyruvate => acetyl-CoA (M00307)
